Urate degradation in Trichoderma parareesei

Class: Purine metabolism. Proteins placed by automatic annotation (unreviewed entries).

Sub-pathway: (S)-allantoin from urate
Step 1 of 3: factor independent urate hydroxylase (EC 1.7.3.3). Genes: A9Z42_0043660 (A0A2H2Z8Z1)
  urate + O2 + H2O = 5-hydroxyisourate + H2O2 [RHEA:21368]
